A KEGG organism pathway
Organism: Rathayibacter sp. VKM Ac-2759 (Prokaryotes > Bacteria > Actinomycetota > Rathayibacter)
Derived from the reference map by orthology, which does not show that the pathway is active here.
Only part of this genome's gene assignments is listed here.

## Reaction sequence 1
1) Pyruvate + Thiamin diphosphate => 2-(alpha-Hydroxyethyl)thiamine diphosphate. Pyruvate + Thiamin diphosphate <=> 2-(alpha-Hydroxyethyl)thiamine diphosphate + CO2 (R00014, EC 1.2.4.1). Catalysed by pyruvate dehydrogenase E1 component: aceE (GSU68_10345).
2) 2-(alpha-Hydroxyethyl)thiamine diphosphate + Enzyme N6-(lipoyl)lysine <=> [Dihydrolipoyllysine-residue acetyltransferase] S-acetyldihydrolipoyllysine + Thiamin diphosphate (R03270, EC 1.2.4.1). Catalysed by pyruvate dehydrogenase E1 component: aceE.
3) [Dihydrolipoyllysine-residue acetyltransferase] S-acetyldihydrolipoyllysine <=> Acetyl-CoA + Enzyme N6-(dihydrolipoyl)lysine. Acetyl-CoA + Enzyme N6-(dihydrolipoyl)lysine <=> CoA + [Dihydrolipoyllysine-residue acetyltransferase] S-acetyldihydrolipoyllysine (R02569, EC 2.3.1.12). Catalysed by pyruvate dehydrogenase E2 component (dihydrolipoyllysine-residue acetyltransferase): sucB (GSU68_09240).
- Alternative to steps 1-3: Pyruvate => Acetyl-CoA. Pyruvate + CoA + NAD+ <=> Acetyl-CoA + CO2 + NADH + H+ (R00209, EC 1.2.1.104). Catalysed by pyruvate dehydrogenase E1 component: aceE; dihydrolipoyl dehydrogenase: lpdA (GSU68_00660), lpdA (GSU68_09235); pyruvate dehydrogenase E2 component (dihydrolipoyllysine-residue acetyltransferase): sucB.
4) Enzyme N6-(dihydrolipoyl)lysine <=> Enzyme N6-(lipoyl)lysine. Enzyme N6-(dihydrolipoyl)lysine + NAD+ <=> Enzyme N6-(lipoyl)lysine + NADH + H+ (R07618, EC 1.8.1.4). Catalysed by dihydrolipoyl dehydrogenase: lpdA.

## Further reactions
- alpha-D-Glucose => alpha-D-Glucose 6-phosphate. Polyphosphate + alpha-D-Glucose <=> Polyphosphate + alpha-D-Glucose 6-phosphate (R02189, EC 2.7.1.63). Catalysed by polyphosphate glucokinase: GSU68_09285.
- D-Fructose 1,6-bisphosphate <=> Glycerone phosphate + D-Glyceraldehyde 3-phosphate (R01068, EC 4.1.2.13). Catalysed by fructose-bisphosphate aldolase, class II: fbaA (GSU68_11695).
- D-Glyceraldehyde 3-phosphate <=> 3-Phospho-D-glyceroyl phosphate. D-Glyceraldehyde 3-phosphate + Orthophosphate + NAD+ <=> 3-Phospho-D-glyceroyl phosphate + NADH + H+ (R01061, EC 1.2.1.12). Catalysed by glyceraldehyde 3-phosphate dehydrogenase (phosphorylating): gap (GSU68_08480).
- 3-Phospho-D-glyceroyl phosphate <=> 3-Phospho-D-glycerate. ATP + 3-Phospho-D-glycerate <=> ADP + 3-Phospho-D-glyceroyl phosphate (R01512, EC 2.7.2.3). Catalysed by phosphoglycerate kinase: pgk (GSU68_08485).
- Phosphoenolpyruvate => Pyruvate. ATP + Pyruvate <=> ADP + Phosphoenolpyruvate (R00200, EC 2.7.1.40). Catalysed by pyruvate kinase: pyk (GSU68_08330).
- beta-D-Glucose => beta-D-Glucose 6-phosphate. Polyphosphate + beta-D-Glucose <=> Polyphosphate + beta-D-Glucose 6-phosphate (R02187, EC 2.7.1.63). Catalysed by polyphosphate glucokinase: GSU68_09285.

Name of this pathway: Glycolysis / Gluconeogenesis - Rathayibacter sp. VKM Ac-2759
KEGG pathway rath00010
Class: Metabolism > Carbohydrate metabolism

## Modules complete in this genome
- Glycolysis, core module involving three-carbon compounds (M00002)
- Gluconeogenesis, oxaloacetate => fructose-6P (M00003)
- Glycolysis (Embden-Meyerhof pathway), glucose => pyruvate (M00001)
- Pyruvate oxidation, pyruvate => acetyl-CoA (M00307)
